C21-steroid hormone metabolism in Cairina moschata

Class: Lipid metabolism. Proteins placed by automatic annotation (unreviewed entries).

Member: cholesterol monooxygenase (side-chain-cleaving) (EC 1.14.15.6). Genes: ENSCMMG00000012804.1 (A0A8C3CI83)
  6 reduced [adrenodoxin] + cholesterol + 3 O2 + 6 H(+) = 4-methylpentanal + pregnenolone + 6 oxidized [adrenodoxin] + 4 H2O [RHEA:35739]
